EMBL GEMs Hyphomonas adhaerens MHS 3: NAD Metabolism
Organism: Hyphomonas adhaerens MHS 3
5 reactions and 2 genes.
The model file names no subsystems; reactions are grouped by the subsystem or pathway that their identifiers have in BiGG, VMH, KEGG or MetaCyc, so a group may be only a fragment of its pathway.

1. Nicotinate-mononucleotide adenylyltransferase (NADS2), EC 6.3.5.1
   ATP + Deamino-NAD+ + L-Glutamine + H2O => AMP + L-Glutamate + H+ + Nicotinamide adenine dinucleotide + Diphosphate  (cytosol)
   Genes: WP_035571376.1

2. Nicotinamide ribonucleotide phosphohydrolase (NMNHYD), EC 3.1.3.5
   H2O + NMN => Phosphate + N Ribosylnicotinamide C11H15N2O5  (cytosol)
   Genes: WP_035570175.1

3. Purine nucleoside phosphorylase (PNP), EC 2.4.2.1
   Phosphate + N Ribosylnicotinamide C11H15N2O5 <=> H+ + Nicotinamide + Alpha-D-Ribose 1-phosphate  (cytosol)

4. Nucleotide phosphatase (NP1), EC 2.4.2.1
   H+ + Nicotinate + Alpha-D-Ribose 1-phosphate => Phosphate + Nicotinate D-ribonucleoside  (cytosol)

5. Nicotinate D-ribonucleotide synthase (ATP) (NICRNS), EC 2.7.1.173
   ATP + Nicotinate D-ribonucleoside => ADP + H+ + Nicotinate D-ribonucleotide  (cytosol)
   Genes: WP_035570175.1

Genes: WP_035571376.1, WP_035570175.1